# Glycosaminoglycan biosynthesis - keratan sulfate - Crotalus tigris (Tiger rattlesnake)
KEGG pathway ctig00533
Organism: Crotalus tigris (Tiger rattlesnake) (Eukaryotes > Animals > Reptiles > Squamata)
The steps and any description are KEGG's general ones. This genome's genes are matched to them by orthology.
Class: Metabolism > Glycan biosynthesis and metabolism

[Genes]
FUT8 (120314264): alpha-(1,6)-fucosyltransferase [K00717; EC 2.4.1.68]
B3GNT2 (120307829): N-acetyllactosaminide beta-1,3-N-acetylglucosaminyltransferase 2 [K00741; EC 2.4.1.149]
ST3GAL1 (120311229): CMP-N-acetylneuraminate-beta-galactosamide- alpha-2,3-sialyltransferase 1 [K00780; EC 2.4.3.2, 2.4.3.4]
ST3GAL3 (120298902): CMP-N-acetylneuraminate-beta-1,4-galactoside alpha-2,3-sialyltransferase isoform X1 [K00781; EC 2.4.3.6]
CHST1 (120315071): carbohydrate sulfotransferase 1 [K01022; EC 2.8.2.21]
ST3GAL2 (120312621): CMP-N-acetylneuraminate-beta-galactosamide- alpha-2,3-sialyltransferase 2 [K03368; EC 2.4.3.2, 2.4.3.4]
CHST2 (120314396): carbohydrate sulfotransferase 2 [K04745; EC 2.8.2.-]
CHST4 (120302516): carbohydrate sulfotransferase 4 [K04746; EC 2.8.2.-]
B4GALT1 (120303843): beta-1,4-galactosyltransferase 1 [K07966; EC 2.4.1.22, 2.4.1.90, 2.4.1.38, 2.4.1.-]
B4GALT2 (120298907): beta-1,4-galactosyltransferase 2 isoform X1 [K07967; EC 2.4.1.22, 2.4.1.90, 2.4.1.38, 2.4.1.-]
120300059: beta-1,4-galactosyltransferase 3-like [K07968; EC 2.4.1.90, 2.4.1.38, 2.4.1.-]
120300788: beta-1,4-galactosyltransferase 3-like isoform X1 [K07968; EC 2.4.1.90, 2.4.1.38, 2.4.1.-]
B4GALT3 (120317139): beta-1,4-galactosyltransferase 3 [K07968; EC 2.4.1.90, 2.4.1.38, 2.4.1.-]
B4GALT4 (120300789): beta-1,4-galactosyltransferase 4 [K07969; EC 2.4.1.90, 2.4.1.275, 2.4.1.-]
B3GNT7 (120300882): UDP-GlcNAc:betaGal beta-1,3-N-acetylglucosaminyltransferase 7 [K09664; EC 2.4.1.-]
120320320: UDP-GlcNAc:betaGal beta-1,3-N-acetylglucosaminyltransferase 7-like isoform X1 [K09664; EC 2.4.1.-]
120302522: carbohydrate sulfotransferase 5-like [K09671; EC 2.8.2.-]
